Organism: Rhodopseudomonas faecalis. Proteins placed by automatic annotation (unreviewed entries).

Sub-pathway: FMN from riboflavin (ATP route)
Step 1 of 1: riboflavin kinase (EC 2.7.1.26); FAD synthase (EC 2.7.7.2). Genes: BJ122_1048 (A0A318TGI2)
  riboflavin + ATP = FMN + ADP + H(+) [RHEA:14357]
  FMN + ATP + H(+) = FAD + diphosphate [RHEA:17237]

Pathway: FMN biosynthesis (cofactor biosynthesis) in Rhodopseudomonas faecalis.
